AGORA2 Lactobacillus pontis DSM 8475: Pyruvate metabolism
Organism: Lactobacillus pontis DSM 8475
12 reactions and 18 genes.
Reactions are grouped by the subsystem they have in other AGORA2 strains.

reaction | equation | compartment | EC | gene rule | PMID
acetaldehyde dehydrogenase (acetylating) | Acetaldehyde + Coenzyme A + Nicotinamide adenine dinucleotide ⇌ Acetyl-CoA + proton + Nicotinamide adenine dinucleotide - reduced | cytoplasm | 1.2.1.10 | FD34_RS05225 | -
phosphotransacetylase | Acetyl-CoA + hydrogenphosphate ⇌ Acetyl phosphate + Coenzyme A | cytoplasm | 2.3.1.8 | FD34_RS03870 | -
acetate kinase | Acetate + ATP ⇌ Acetyl phosphate + ADP | cytoplasm | 2.7.2.1 | FD34_RS04015 | -
acetoin dehydrogenase | (R)-Acetoin + Nicotinamide adenine dinucleotide → Diacetyl + proton + Nicotinamide adenine dinucleotide - reduced | cytoplasm | 1.1.1.5 | FD34_RS00695 | -
alcohol dehydrogenase (glycerol) | D-Glyceraldehyde + proton + Nicotinamide adenine dinucleotide - reduced ⇌ Glycerol + Nicotinamide adenine dinucleotide | cytoplasm | 1.1.1.1 | FD34_RS06185 or FD34_RS00915 or FD34_RS05260 or FD34_RS00145 or FD34_RS05225 | -
D-Lactate dehydrogenase irreversible | 2 Ferricytochrome c + D-lactate → 2 Ferrocytochrome C + 2 proton + Pyruvate | cytoplasm | 1.1.2.4, 1.1.2.5 | FD34_RS06295 or FD34_RS02635 or FD34_RS01375 or FD34_RS01205 | -
D-Lactate Dehydrogenase | D-lactate + Nicotinamide adenine dinucleotide ⇌ proton + Nicotinamide adenine dinucleotide - reduced + Pyruvate | cytoplasm | 1.1.1.28 | FD34_RS01205 or FD34_RS01375 or FD34_RS02635 or FD34_RS06295 | -
D-lactate dehydrogenase | D-lactate + Ubiquinone-8 → Pyruvate + Ubiquinol-8 | cytoplasm | 1.1.2.4 | FD34_RS06295 or FD34_RS01205 or FD34_RS01375 or FD34_RS02635 | -
L-Lactate dehydrogenase, irreversible | 2 Ferricytochrome c + L-lactate → 2 Ferrocytochrome C + 2 proton + Pyruvate | cytoplasm | - | FD34_RS00575 or FD34_RS08095 or FD34_RS05685 or FD34_RS03085 or FD34_RS07550 or FD34_RS02605 | -
L-Lactate dehydrogenase (ubiquinone) | L-lactate + Ubiquinone-8 → Pyruvate + Ubiquinol-8 | cytoplasm | 1.1.2.3 | FD34_RS03085 or FD34_RS00575 or FD34_RS05685 or FD34_RS08095 or FD34_RS02605 or FD34_RS07550 | -
L-Lactate dehydrogenase (menaquinone) | L-lactate + Menaquinone 8 → Menaquinol 8 + Pyruvate | cytoplasm | 1.1.2.3 | FD34_RS07550 or FD34_RS02605 or FD34_RS03085 or FD34_RS05685 or FD34_RS08095 or FD34_RS00575 | -
phosphoenolpyruvate carboxylase, reversible | proton + Oxaloacetate + hydrogenphosphate ⇌ Carbon dioxide + Water + Phosphoenolpyruvate | cytoplasm | 4.1.1.31 | - | -

Genes: FD34_RS05225, FD34_RS04015, FD34_RS00695, FD34_RS06185, FD34_RS00915, FD34_RS05260, FD34_RS00145, FD34_RS06295, FD34_RS02635, FD34_RS01375, FD34_RS01205, FD34_RS00575, FD34_RS08095, FD34_RS05685, FD34_RS03085, FD34_RS07550, FD34_RS02605, FD34_RS03870